MapMan bin: Redox homeostasis > thiol-based redox regulation
Species: Saccharum spontaneum
Database: MapMan bin assignment (PLAZA 5.0)
Identifier: 10.4
Parent bin: Redox homeostasis
Child terms with annotated genes: Redox homeostasis > thiol-based redox regulation > thioredoxin reductase activities (16); Redox homeostasis > thiol-based redox regulation > peroxiredoxin activities (18); Redox homeostasis > thiol-based redox regulation > thioredoxin activities (81); Redox homeostasis > thiol-based redox regulation > methionine sulfoxide reductase activities (21)

Redox homeostasis > thiol-based redox regulation > thioredoxin reductase activities (16):
Sspon.02G0002000-1A, Sspon.04G0000020-1A, Sspon.04G0000020-2B, Sspon.04G0000020-3C, Sspon.04G0000020-4D, Sspon.04G0007570-1A, Sspon.04G0007570-2C, Sspon.05G0006690-1A, Sspon.05G0006690-2B, Sspon.06G0025490-1B, Sspon.08G0008900-1A, Sspon.08G0008900-2B, Sspon.08G0008900-3C, Sspon.08G0008900-4D, Sspon.08G0012250-2C, Sspon.08G0012260-3D

Redox homeostasis > thiol-based redox regulation > peroxiredoxin activities (18):
Sspon.03G0011410-1A, Sspon.03G0016970-1A, Sspon.03G0016970-2B, Sspon.03G0016980-3C, Sspon.04G0002890-1A, Sspon.04G0002890-1T, Sspon.04G0002890-2B, Sspon.04G0002890-3C, Sspon.04G0002890-4D, Sspon.04G0016140-1A, Sspon.04G0016140-1P, Sspon.04G0016140-2C, Sspon.04G0016140-2P, Sspon.08G0012410-1A, Sspon.08G0012410-1P, Sspon.08G0012410-2B, Sspon.08G0012410-3C, Sspon.08G0012410-4D

Redox homeostasis > thiol-based redox regulation > thioredoxin activities (81):
- Sspon.01G0003110-1A
- Sspon.01G0003930-1A
- Sspon.01G0003930-2B
- Sspon.01G0008880-1A
- Sspon.01G0008880-1P
- Sspon.01G0008880-2B
- Sspon.01G0008880-3D
- Sspon.01G0011940-2D
- Sspon.01G0011990-1A
- Sspon.01G0011990-2C
- Sspon.01G0011990-3D
- Sspon.01G0012000-1A
- Sspon.01G0012000-1P
- Sspon.01G0012000-2D
- Sspon.01G0030300-1A
- Sspon.01G0030300-1P
- Sspon.01G0030300-2B
- Sspon.01G0030300-3C
- Sspon.01G0035040-1B
- Sspon.01G0035040-2C
- Sspon.01G0035280-1B
- Sspon.02G0000850-1A
- Sspon.02G0000850-2B
- Sspon.02G0000850-3C
- Sspon.02G0000850-4D
- Sspon.02G0002710-3C
- Sspon.02G0002720-1A
- Sspon.02G0002720-2B
- Sspon.02G0023270-1A
- Sspon.02G0023270-3C
- Sspon.02G0023270-4D
- Sspon.02G0023280-1A
- Sspon.02G0023280-2B
- Sspon.02G0023280-3C
- Sspon.02G0023290-1A
- Sspon.02G0023290-2B
- Sspon.02G0023290-3D
- Sspon.02G0035850-1B
- Sspon.02G0035850-2C
- Sspon.03G0005190-1A
- Sspon.03G0005190-2C
- Sspon.03G0021630-1A
- Sspon.03G0021630-2B
- Sspon.03G0021630-3C
- Sspon.03G0021630-4D
- Sspon.03G0025960-1B
- Sspon.03G0025960-1P
- Sspon.03G0025960-2C
- Sspon.04G0002430-1A
- Sspon.04G0002430-3D
- Sspon.04G0030620-1C
- Sspon.04G0030620-2D
- Sspon.04G0030620-2P
- Sspon.05G0000940-1A
- Sspon.05G0000940-2D
- Sspon.05G0024210-1B
- Sspon.05G0024210-1P
- Sspon.05G0024210-2D
- Sspon.06G0007130-1A
- Sspon.06G0007130-2B
- Sspon.06G0007130-3C
- Sspon.07G0000910-1A
- Sspon.07G0000910-1T
- Sspon.07G0000910-2B
- Sspon.07G0000910-3D
- Sspon.07G0011180-1A
- Sspon.07G0011180-2B
- Sspon.07G0011180-3D
- Sspon.07G0012030-1A
- Sspon.07G0013190-1A
- Sspon.07G0013190-1P
- Sspon.07G0013190-2B
- Sspon.07G0013190-3D
- Sspon.07G0025790-1B
- Sspon.07G0025790-1P
- Sspon.07G0025790-2D
- Sspon.07G0030630-1C
- Sspon.08G0004210-1A
- Sspon.08G0004210-1P
- Sspon.08G0004210-2B
- Sspon.08G0004210-3C

Redox homeostasis > thiol-based redox regulation > methionine sulfoxide reductase activities (21):
Sspon.08G0010780-2B Sspon.05G0025040-3D Sspon.08G0023780-2D Sspon.01G0010270-1A Sspon.01G0010270-3D Sspon.01G0014220-2C Sspon.07G0008310-2B Sspon.07G0008310-1A Sspon.08G0015920-2B Sspon.07G0008310-4D Sspon.05G0025040-1B Sspon.01G0014220-3D Sspon.08G0010780-3C Sspon.01G0014220-1A Sspon.05G0025040-2C Sspon.08G0015920-3D Sspon.08G0015920-1A Sspon.08G0010780-1A Sspon.01G0010270-2C Sspon.07G0008310-1T Sspon.07G0008310-3C
